Pathway: beta-Alanine metabolism - Candidatus Moanibacter tarae
KEGG pathway mtar00410
Organism: Candidatus Moanibacter tarae (Prokaryotes > Bacteria > Verrucomicrobiota > Moanibacter)
Genes are placed on KEGG's reference pathway by orthology. The organism may not use every step.
Class: Metabolism > Metabolism of other amino acids

[Reactions]
3-Oxopropanoate => Acetyl-CoA. 3-Oxopropanoate + CoA + NAD+ <=> Acetyl-CoA + CO2 + NADH + H+ (R00705, EC 1.2.1.18, 1.2.1.27). Catalysed by malonate-semialdehyde dehydrogenase (acetylating) / methylmalonate-semialdehyde dehydrogenase: mmsA (DF168_01802).
3-Oxopropanoate => Acetyl-CoA. 3-Oxopropanoate + CoA + NADP+ <=> Acetyl-CoA + CO2 + NADPH + H+ (R00706, EC 1.2.1.18). Catalysed by malonate-semialdehyde dehydrogenase (acetylating) / methylmalonate-semialdehyde dehydrogenase: mmsA.
beta-Alanine => Pantothenate. ATP + (R)-Pantoate + beta-Alanine <=> AMP + Diphosphate + Pantothenate (R02473, EC 6.3.2.1). Catalysed by pantoate--beta-alanine ligase: panC (DF168_01854).
